A KEGG organism pathway
Organism: Borrelia venezuelensis (Prokaryotes > Bacteria > Spirochaetota > Borrelia)
Genes are placed on KEGG's reference pathway by orthology. The organism may not use every step.

Genes:
eno (bvRMA01_000331): phosphopyruvate hydratase [K01689; EC 4.2.1.11]
pnp (bvRMA01_000818): polyribonucleotide nucleotidyltransferase [K00962; EC 2.7.7.8]
rho (bvRMA01_000224): transcription termination factor Rho [K03628]
rny (bvRMA01_000505): ribonuclease Y [K18682; EC 3.1.-.-]
bvRMA01_000734: ATP-dependent 6-phosphofructokinase [K00850; EC 2.7.1.11]
bvRMA01_000262: Hsp70 family protein [K04043]
dnaK (bvRMA01_000518): molecular chaperone DnaK [K04043]
groL (bvRMA01_000653): chaperonin GroEL [K04077; EC 5.6.1.7]

The pathway described above: RNA degradation - Borrelia venezuelensis
KEGG pathway bvw03018
Class: Genetic Information Processing > Folding, sorting and degradation

The correct processing, quality control and turnover of cellular RNA molecules are critical to many aspects in the expression of genetic information. In eukaryotes, two major pathways of mRNA decay exist and both pathways are initiated by poly(A) shortening of the mRNA. In the 5' to 3' pathway, this is followed by decapping which then permits the 5' to 3' exonucleolytic degradation of transcripts. In the 3' to 5' pathway, the exosome, a large multisubunit complex, plays a key role. The exosome exists in archaeal cells, too. In bacteria, endoribonuclease E, a key enzyme involved in RNA decay and processing, organizes a protein complex called degradosome. RNase E or R interacts with the phosphate-dependent exoribonuclease polynucleotide phosphorylase, DEAD-box helicases, and additional factors in the RNA-degrading complex.
